Pathway: O-Antigen repeat unit biosynthesis - Yersinia hibernica CFS1934
KEGG pathway yhi00542
Organism: Yersinia hibernica CFS1934 (Prokaryotes > Bacteria > Enterobacteria > Yersinia)
Derived from the reference map by orthology, which does not show that the pathway is active here.
Class: Metabolism > Glycan biosynthesis and metabolism

[Genes]
- D5F51_00900: UDP-N-acetylglucosamine--undecaprenyl-phosphate N-acetylglucosaminephosphotransferase [K02851; EC 2.7.8.33, 2.7.8.35]
